# cAMP signaling pathway - Crocuta crocuta (spotted hyena)
KEGG pathway ccru04024
Organism: Crocuta crocuta (spotted hyena) (Eukaryotes > Animals > Mammals > Carnivora)
The steps and any description are KEGG's general ones. This genome's genes are matched to them by orthology.
Only part of this genome's gene assignments is listed here.
Class: Environmental Information Processing > Signal transduction

Interactions and regulation (reference wiring, genes placed by orthology)
Key: -> activation, -| inhibition, => induced expression, =| repressed expression, --- binding, -+- dissociation, ..> indirect effect, -/- lost interaction, ... state change.
Prostaglandin I2 -> ADRB1 group (ADRB1, DRD1, DRD5, ADORA2A, HTR6, PTGER2, CRHR2, LHCGR, MC2R, FSHR, GIPR, NPR1)
ADRB1 group -> 144243261 [GNAS]
144243261 [GNAS] -> ADCY1 group (ADCY1, ADCY2, ADCY3, ADCY4, ADCY5, ADCY6, ADCY7, ADCY8, ADCY9)
ADCY1 group -> 3',5'-Cyclic AMP
3',5'-Cyclic AMP -> HCN2; CNGA1 group (CNGA1, CNGA2, CNGA3, CNGB1, CNGB3); RAPGEF3/RAPGEF4; PRKACA/PRKACB; POPDC2/POPDC3
RAPGEF3/RAPGEF4 -> RRAS/RRAS2; MAPK9/MAPK8/MAPK10; RAP1B
RRAS/RRAS2 -> PLD2/PLD1; PLCE1
PLCE1 -> Diacylglycerol; D-myo-Inositol 1,4,5-trisphosphate
PLD2/PLD1 -> Phosphatidate
RAP1B -> PLCE1; TIAM1; VAV3/VAV2/VAV1; AFDN; PIK3CB group (PIK3CB, PIK3CD, PIK3CA, PIK3R3, PIK3R1, PIK3R2); BRAF; RAF1
VAV3/VAV2/VAV1 -> RAC1/RAC2
TIAM1 -> RAC1/RAC2
BRAF -> MAP2K1/MAP2K2 (phosphorylation)
MAP2K1/MAP2K2 -> MAPK1/MAPK3 (phosphorylation)
MAPK1/MAPK3 -> CREB1 group (CREB1, CREB3L3, CREB3, CREB3L4, CREB3L1, CREB3L2, CREB5) (phosphorylation)
CREB1 group => BDNF; FOS; JUN
RAF1 -> MAP2K1/MAP2K2 (phosphorylation)
PIK3CB group -> AKT3/AKT2/AKT1 (indirect effect)
PRKACA/PRKACB -> SOX9; 144218159 [ORAI1]
PRKACA/PRKACB -| BAD; RHOA; NFATC1; GLI3; RAF1 (phosphorylation)
PRKACA/PRKACB -> the complex of EP300/CREBBP + CREB1 group; the complex of NFKB1/RELA + NFKBIA; PPARA; PLN; RYR2; GRIN1 group (GRIN1, GRIN2A, GRIN2C, GRIN2D, GRIN3B); GRIA2/GRIA3/GRIA4; CFTR; SLC9A1; ATP2B2 group (ATP2B2, ATP2B3, ATP2B4, ATP2B1); CACNA1C group (CACNA1C, CACNA1D, CACNA1F, CACNA1S); PDE3A group (PDE3A, PDE4A, PDE4B, PDE4C, PDE10A, 144221090 [PDE4]); LIPE; TNNI3 (phosphorylation)
GLI3 => GLI1; PTCH1; HHIP
NFATC1 => F2R
PPARA => ACOX3/ACOX1
SOX9 => AMH
RHOA -> ROCK1/ROCK2
ROCK1/ROCK2 -| PPP1R12A (phosphorylation)
PPP1R12A -| MYL9 (dephosphorylation)
POPDC2/POPDC3 --- KCNK2
Oleoylethanolamide -> ADRB1 group
L-Adrenaline -> ADRB1 group; HTR1E group (HTR1E, HTR1B, HTR1F, HTR1D, CHRM1, CHRM2, DRD2, GABBR1, GABBR2, ADORA1, EDNRA, NPY1R, SSTR2, SSTR5, SUCNR1, PTGER3, OXTR, GHSR, 144240555 [HTR1], 144240569 [HTR1], 144239644 [FFAR2])
HTR1E group -> GNAI1/GNAI3/GNAI2
GNAI1/GNAI3/GNAI2 -| ADCY1 group
VIP -> ADRB1 group
GCG -> ADRB1 group
GPHA2 -> ADRB1 group
L-Noradrenaline -> ADRB1 group; HTR1E group
CGA/TSHB -> ADRB1 group
GIP -> ADRB1 group
NPPA -> ADRB1 group
CGA/144238932 [FSHB] -> ADRB1 group
ADCYAP1 -> ADRB1 group
POMC -> ADRB1 group
CGA -> ADRB1 group
Serotonin -> ADRB1 group; HTR1E group
Dopamine -> ADRB1 group; HTR1E group
3-Hydroxyoctanoate -> HTR1E group
4-Aminobutanoate -> HTR1E group
EDN1 -> HTR1E group
(S)-Lactate -> HTR1E group
SST -> HTR1E group
Adenosine -> ADRB1 group; HTR1E group
Acetylcholine -> HTR1E group
(R)-3-Hydroxybutanoate -> HTR1E group
Succinate -> HTR1E group
Prostaglandin E2 -> ADRB1 group; HTR1E group
PPP1CC/PPP1CA/PPP1CB -| CREB1 group
NPY -> HTR1E group
Calcium cation -> CALML4 group (CALML4, CALM3, CALM2, CALM1, 144226929 [CALM], 144226930 [CALM], 144237282 [CALM])
CALML4 group -> ADCY1 group
CAMK2D group (CAMK2D, CAMK2B, CAMK2A, CAMK2G, CAMK4) -| ADCY1 group
CAMK2D group -| PDE3A group (phosphorylation)
NFKB1/RELA => AMH

Genes
ACOX3 (144220369): acyl-CoA oxidase [K00232; EC 1.3.3.6]
ACOX1 (144223895): acyl-CoA oxidase [K00232; EC 1.3.3.6]
PIK3CB (144225483): phosphatidylinositol-4,5-bisphosphate 3-kinase catalytic subunit alpha/beta/delta [K00922; EC 2.7.1.153]
PIK3CD (144231399): phosphatidylinositol-4,5-bisphosphate 3-kinase catalytic subunit alpha/beta/delta [K00922; EC 2.7.1.153]
PIK3CA (144236923): phosphatidylinositol-4,5-bisphosphate 3-kinase catalytic subunit alpha/beta/delta [K00922; EC 2.7.1.153]
PLD2 (144217242): phospholipase D1/2 [K01115; EC 3.1.4.4]
PLD1 (144231240): phospholipase D1/2 [K01115; EC 3.1.4.4]
FXYD2 (144242466): sodium/potassium-transporting ATPase subunit gamma (FXYD domain-containing ion transport regulator 2) [K01538]
ATP1B2 (144217274): sodium/potassium-transporting ATPase subunit beta [K01540]
ATP1B4 (144225104): sodium/potassium-transporting ATPase subunit beta [K01540]
ATP1B3 (144225499): sodium/potassium-transporting ATPase subunit beta [K01540]
ATP1B1 (144229694): sodium/potassium-transporting ATPase subunit beta [K01540]
BAD (144227929): Bcl-2-antagonist of cell death [K02158]
CALML4 (144217103): calmodulin [K02183]
CALM3 (144217460): calmodulin [K02183]
CALM2 (144219222): calmodulin [K02183]
144226929: calmodulin [K02183]
144226930: calmodulin [K02183]
144237282: calmodulin [K02183]
CALM1 (144245546): calmodulin [K02183]
NFKB1 (144224662): nuclear factor NF-kappa-B p105 subunit [K02580]
PIK3R3 (144221580): phosphoinositide-3-kinase regulatory subunit alpha/beta/delta [K02649]
PIK3R1 (144239466): phosphoinositide-3-kinase regulatory subunit alpha/beta/delta [K02649]
PIK3R2 (144242202): phosphoinositide-3-kinase regulatory subunit alpha/beta/delta [K02649]
F2R (144228104): coagulation factor II (thrombin) receptor [K03914]
CHRM1 (144227906): muscarinic acetylcholine receptor M1 [K04129]
CHRM2 (144237074): muscarinic acetylcholine receptor M2 [K04130]
ADRB1 (144244270): adrenergic receptor beta-1 [K04141]
DRD1 (144225973): dopamine receptor D1 [K04144]
DRD2 (144245115): dopamine receptor D2 [K04145]
HTR1E (144220150): 5-hydroxytryptamine receptor 1 [K04153]
HTR1B (144236725): 5-hydroxytryptamine receptor 1 [K04153]
HTR1F (144240534): 5-hydroxytryptamine receptor 1 [K04153]
144240555: 5-hydroxytryptamine receptor 1 [K04153]
144240569: 5-hydroxytryptamine receptor 1 [K04153]
HTR1D (144241169): 5-hydroxytryptamine receptor 1 [K04153]
HTR6 (144241257): 5-hydroxytryptamine receptor 6 [K04162]
EDNRA (144236984): endothelin receptor type A [K04197]
MC2R (144243177): melanocortin 2 receptor [K04200]
NPY1R (144222262): neuropeptide Y receptor type 1 [K04204]
SSTR2 (144225442): somatostatin receptor 2 [K04218]
SSTR5 (144230462): somatostatin receptor 5 [K04221]
OXTR (144221128): oxytocin receptor [K04229]
FSHR (144219271): follicle stimulating hormone receptor [K04247]
LHCGR (144219246): lutropin-choriogonadotropic hormone receptor [K04248]
PTGER2 (144229251): prostaglandin E receptor 2 [K04259]
PTGER3 (144241787): prostaglandin E receptor 3 [K04260]
ADORA1 (144238198): adenosine receptor A1 [K04265]
ADORA2A (144240890): adenosine receptor A2a [K04266]
GHSR (144231220): growth hormone secretagogue receptor [K04284]
144239644: free fatty acid receptor 2 [K04328]
PRKACA (144232647): protein kinase A [K04345; EC 2.7.11.11]
PRKACB (144237388): protein kinase A [K04345; EC 2.7.11.11]
RAPGEF4 (144220771): Rap guanine nucleotide exchange factor 4 [K04351]
BDNF (144229395): brain-derived neurotrophic factor [K04355]
BRAF (144245731): B-Raf proto-oncogene serine/threonine-protein kinase [K04365; EC 2.7.11.1]
RAF1 (144221159): RAF proto-oncogene serine/threonine-protein kinase [K04366; EC 2.7.11.1]
MAP2K1 (144217272): mitogen-activated protein kinase kinase 1 [K04368; EC 2.7.12.2]
MAP2K2 (144216943): mitogen-activated protein kinase kinase 2 [K04369; EC 2.7.12.2]
MAPK1 (144216498): mitogen-activated protein kinase 1/3 [K04371; EC 2.7.11.24]
MAPK3 (144228564): mitogen-activated protein kinase 1/3 [K04371; EC 2.7.11.24]
FOS (144220477): proto-oncogene protein c-fos [K04379]
RAC1 (144227158): Ras-related C3 botulinum toxin substrate 1 [K04392]
MAPK9 (144216810): mitogen-activated protein kinase 8/9/10 (c-Jun N-terminal kinase) [K04440; EC 2.7.11.24]
MAPK8 (144217028): mitogen-activated protein kinase 8/9/10 (c-Jun N-terminal kinase) [K04440; EC 2.7.11.24]
MAPK10 (144232328): mitogen-activated protein kinase 8/9/10 (c-Jun N-terminal kinase) [K04440; EC 2.7.11.24]
NFATC1 (144222193): nuclear factor of activated T-cells, cytoplasmic 1 [K04446]
JUN (144234782): transcription factor AP-1 [K04448]
AKT3 (144229726): RAC serine/threonine-protein kinase [K04456; EC 2.7.11.1]
AKT2 (144239761): RAC serine/threonine-protein kinase [K04456; EC 2.7.11.1]
AKT1 (144241842): RAC serine/threonine-protein kinase [K04456; EC 2.7.11.1]
EP300 (144226488): E1A/CREB-binding protein [K04498; EC 2.3.1.48]
CREBBP (144230418): E1A/CREB-binding protein [K04498; EC 2.3.1.48]
RHOA (144242152): Ras homolog gene family, member A [K04513]
ROCK1 (144243048): Rho-associated protein kinase 1 [K04514; EC 2.7.11.39]
CAMK2D (144224170): calcium/calmodulin-dependent protein kinase (CaM kinase) II [K04515; EC 2.7.11.17]
CAMK2B (144233014): calcium/calmodulin-dependent protein kinase (CaM kinase) II [K04515; EC 2.7.11.17]
CAMK2A (144235462): calcium/calmodulin-dependent protein kinase (CaM kinase) II [K04515; EC 2.7.11.17]
CAMK2G (144243437): calcium/calmodulin-dependent protein kinase (CaM kinase) II [K04515; EC 2.7.11.17]
CRHR2 (144240993): corticotropin releasing hormone receptor 2 [K04579]
GIPR (144217742): gastric inhibitory polypeptide receptor [K04580]
GABBR1 (144218948): gamma-aminobutyric acid type B receptor [K04615]
GABBR2 (144224964): gamma-aminobutyric acid type B receptor [K04615]
GNAI1 (144218587): guanine nucleotide-binding protein G(i) subunit alpha [K04630]
GNAI3 (144232748): guanine nucleotide-binding protein G(i) subunit alpha [K04630]
GNAI2 (144242191): guanine nucleotide-binding protein G(i) subunit alpha [K04630]
144243261: neuroendocrine secretory protein 55-like [K04632]
AMH (144228725): anti-mullerian hormone [K04665]
NFKBIA (144235642): NF-kappa-B inhibitor alpha [K04734]
RELA (144227977): transcription factor p65 [K04735]
CACNA1C (144227550): voltage-dependent calcium channel L type alpha-1C [K04850]
CACNA1D (144219454): voltage-dependent calcium channel L type alpha-1D [K04851]
CACNA1F (144222480): voltage-dependent calcium channel L type alpha-1F [K04853]
CACNA1S (144238329): voltage-dependent calcium channel L type alpha-1S [K04857]
KCNK2 (144230945): potassium channel subfamily K member 2 [K04913]
CNGA1 (144226336): cyclic nucleotide gated channel alpha 1 [K04948]
CNGA2 (144222085): cyclic nucleotide gated channel alpha 2 [K04949]
CNGA3 (144219265): cyclic nucleotide gated channel alpha 3 [K04950]
CNGB1 (144220897): cyclic nucleotide gated channel beta 1 [K04952]
CNGB3 (144237605): cyclic nucleotide gated channel beta 3 [K04953]
HCN2 (144228695): hyperpolarization activated cyclic nucleotide-gated potassium channel 2 [K04955]
RYR2 (144221279): ryanodine receptor 2 [K04962]
CFTR (144224928): cystic fibrosis transmembrane conductance regulator [K05031; EC 5.6.1.6]
GRIA2 (144222522): glutamate receptor 2 [K05198]
GRIA3 (144231074): glutamate receptor 3 [K05199]
GRIA4 (144236010): glutamate receptor 4 [K05200]
GRIN1 (144237839): glutamate receptor ionotropic, NMDA 1 [K05208]
GRIN2A (144239245): glutamate receptor ionotropic, NMDA 2A [K05209]
GRIN2C (144224984): glutamate receptor ionotropic, NMDA 2C [K05211]
GRIN2D (144217561): glutamate receptor ionotropic, NMDA 2D [K05212]
GRIN3B (144228702): glutamate receptor ionotropic, NMDA 3B [K05214]
POMC (144239950): proopiomelanocortin [K05228]
NPY (144240961): neuropeptide Y [K05232]
SST (144223730): somatostatin [K05237]
144238932: follitropin subunit beta [K05250]
TSHB (144234594): thyrotropin subunit beta [K05251]
GIP (144242106): gastric inhibitory polypeptide [K05258]
GCG (144229025): glucagon [K05259]
ADCYAP1 (144243108): pituitary adenylate cyclase-activating polypeptide [K05262]
VIP (144241493): vasoactive intestinal peptide [K05264]
144244759: ATP-binding cassette, subfamily C (CFTR/MRP), member 4 [K05673]
AFDN (144226078): afadin [K05702]
VAV3 (144232714): guanine nucleotide exchange factor VAV [K05730]
VAV2 (144240318): guanine nucleotide exchange factor VAV [K05730]
VAV1 (144241503): guanine nucleotide exchange factor VAV [K05730]
TIAM1 (144228379): T-lymphoma invasion and metastasis-inducing protein 1 [K05731]
SLC9A1 (144241143): solute carrier family 9 (sodium/hydrogen exchanger), member 1 [K05742]
DRD5 (144220356): dopamine receptor D5 [K05840]
ATP2B2 (144221106): P-type Ca2+ transporter type 2B [K05850; EC 7.2.2.10]
ATP2B3 (144236027): P-type Ca2+ transporter type 2B [K05850; EC 7.2.2.10]
ATP2B4 (144238332): P-type Ca2+ transporter type 2B [K05850; EC 7.2.2.10]
ATP2B1 (144238458): P-type Ca2+ transporter type 2B [K05850; EC 7.2.2.10]
PLN (144224896): phospholamban [K05852]
ATP2A2 (144218187): P-type Ca2+ transporter type 2A [K05853; EC 7.2.2.10]
ATP2A3 (144219588): P-type Ca2+ transporter type 2A [K05853; EC 7.2.2.10]
ATP2A1 (144228643): P-type Ca2+ transporter type 2A [K05853; EC 7.2.2.10]
PLCE1 (144244373): phosphatidylinositol phospholipase C, epsilon [K05860; EC 3.1.4.11]
CAMK4 (144225923): calcium/calmodulin-dependent protein kinase IV [K05869; EC 2.7.11.17]
CREB1 (144237512): cyclic AMP-responsive element-binding protein 1 [K05870]
PTCH1 (144219489): patched 1 [K06225]
GLI3 (144245813): zinc finger protein GLI3 [K06230]
HHIP (144224839): hedgehog interacting protein [K06231]
PPP1CC (144218123): serine/threonine-protein phosphatase PP1 catalytic subunit [K06269; EC 3.1.3.16]
PPP1CA (144237741): serine/threonine-protein phosphatase PP1 catalytic subunit [K06269; EC 3.1.3.16]
PPP1CB (144239958): serine/threonine-protein phosphatase PP1 catalytic subunit [K06269; EC 3.1.3.16]
PPP1R12A (144236593): protein phosphatase 1 regulatory subunit 12A [K06270]
LIPE (144234828): hormone-sensitive lipase [K07188; EC 3.1.1.79]
PPARA (144226592): peroxisome proliferator-activated receptor alpha [K07294]
RRAS (144217741): Ras-related protein R-Ras [K07829]
RRAS2 (144229162): Ras-related protein R-Ras2 [K07830]
RAP1B (144240865): Ras-related protein Rap-1B [K07836]
RAC2 (144229951): Ras-related C3 botulinum toxin substrate 2 [K07860]
RAPGEF3 (144222701): Rap guanine nucleotide exchange factor 3 [K08014]
ADCY1 (144232996): adenylate cyclase 1 [K08041; EC 4.6.1.1]
ADCY2 (144219446): adenylate cyclase 2 [K08042; EC 4.6.1.1]
ADCY3 (144239861): adenylate cyclase 3 [K08043; EC 4.6.1.1]
ADCY4 (144236771): adenylate cyclase 4 [K08044; EC 4.6.1.1]
ADCY5 (144234334): adenylate cyclase 5 [K08045; EC 4.6.1.1]
ADCY6 (144222713): adenylate cyclase 6 [K08046; EC 4.6.1.1]
ADCY7 (144220895): adenylate cyclase 7 [K08047; EC 4.6.1.1]
ADCY8 (144219891): adenylate cyclase 8 [K08048; EC 4.6.1.1]
ADCY9 (144230301): adenylate cyclase 9 [K08049; EC 4.6.1.1]
CGA (144220181): glycoprotein hormones alpha chain [K08522]
CREB5 (144240982): cyclic AMP-responsive element-binding protein 5 [K09047]
CREB3L3 (144216861): cyclic AMP-responsive element-binding protein 3 [K09048]
CREB3 (144225070): cyclic AMP-responsive element-binding protein 3 [K09048]
CREB3L4 (144231608): cyclic AMP-responsive element-binding protein 3 [K09048]
CREB3L1 (144234170): cyclic AMP-responsive element-binding protein 3 [K09048]
CREB3L2 (144245689): cyclic AMP-responsive element-binding protein 3 [K09048]
SUCNR1 (144220016): succinate receptor 1 [K10042]
TNNI3 (144225687): troponin I, cardiac muscle [K12044]
NPR1 (144231547): atrial natriuretic peptide receptor 1 [K12323; EC 4.6.1.2]
NPPA (144231325): natriuretic peptide A [K12334]
MYL9 (144243702): myosin regulatory light chain 9 [K12755]
144221090: cAMP-specific phosphodiesterase 4 [K13293; EC 3.1.4.53]
PDE4A (144234645): cAMP-specific phosphodiesterase 4 [K13293; EC 3.1.4.53]
PDE4B (144241693): cAMP-specific phosphodiesterase 4 [K13293; EC 3.1.4.53]
PDE4C (144242204): cAMP-specific phosphodiesterase 4 [K13293; EC 3.1.4.53]
144218159: calcium release-activated calcium channel protein 1 [K16056]
EDN1 (144236374): endothelin-1 [K16366]
GLI1 (144226210): zinc finger protein GLI1 [K16797]
ROCK2 (144220645): Rho-associated protein kinase 2 [K17388; EC 2.7.11.39]
SOX9 (144219865): transcription factor SOX9 (SOX group E) [K18435]
PDE10A (144229205): cAMP and cAMP-inhibited cGMP 3',5'-cyclic phosphodiesterase 10 [K18438; EC 3.1.4.17, 3.1.4.35]
PDE3A (144237487): cGMP-inhibited 3',5'-cyclic phosphodiesterase A [K19021; EC 3.1.4.17]
GPHA2 (144227946): glycoprotein hormone alpha-2 [K25483]
POPDC2 (144242013): popeye domain-containing protein 2 [K26206]
POPDC3 (144244628): popeye domain-containing protein 3 [K26207]
